A KEGG organism pathway
Organism: Rhodococcoides fascians D188 (Prokaryotes > Bacteria > Actinomycetota > Rhodococcoides)
The steps and any description are KEGG's general ones. This genome's genes are matched to them by orthology.

Reaction sequence 1:
1) Phosphatidate => CDP-diacylglycerol. CTP + Phosphatidate <=> Diphosphate + CDP-diacylglycerol (R01799, EC 2.7.7.41). Catalysed by phosphatidate cytidylyltransferase: cdsA (A3L23_04659).
2) CDP-diacylglycerol => Phosphatidylserine. CDP-diacylglycerol + L-Serine <=> CMP + Phosphatidylserine (R01800, EC 2.7.8.8). Catalysed by CDP-diacylglycerol---serine O-phosphatidyltransferase: A3L23_02680.
3) Phosphatidylserine => Phosphatidylethanolamine. Phosphatidylserine <=> Phosphatidylethanolamine + CO2 (R02055, EC 4.1.1.65). Catalysed by phosphatidylserine decarboxylase: psd_1 (A3L23_02681), psd_2 (A3L23_02906).

Further reactions:
1,2-Diacyl-sn-glycerol => Phosphatidate. ATP + 1,2-Diacyl-sn-glycerol <=> ADP + Phosphatidate (R02240, EC 2.7.1.107). Catalysed by diacylglycerol kinase (ATP): dagK (A3L23_04536).
sn-Glycero-3-phosphocholine => sn-Glycerol 3-phosphate + Choline. sn-Glycero-3-phosphocholine + H2O <=> Choline + sn-Glycerol 3-phosphate (R01030, EC 3.1.4.46). Catalysed by glycerophosphoryl diester phosphodiesterase: glpQ1 (A3L23_01984).
sn-Glycerol 3-phosphate <=> Glycerone phosphate. sn-Glycerol 3-phosphate + NAD+ <=> Glycerone phosphate + NADH + H+ (R00842, EC 1.1.1.94). Catalysed by glycerol-3-phosphate dehydrogenase (NAD(P)+): gpsA (A3L23_04715).
1-Acyl-sn-glycerol 3-phosphate => Phosphatidate. Phosphatidate + CoA <=> 1-Acyl-sn-glycerol 3-phosphate + Acyl-CoA (R02241, EC 2.3.1.51). Catalysed by 1-acyl-sn-glycerol-3-phosphate acyltransferase: plsC_3 (A3L23_03924), plsC_4 (A3L23_04594).
sn-Glycerol 3-phosphate <=> Glycerone phosphate. sn-Glycerol 3-phosphate + NADP+ <=> Glycerone phosphate + NADPH + H+ (R00844, EC 1.1.1.94). Catalysed by glycerol-3-phosphate dehydrogenase (NAD(P)+): gpsA.
sn-Glycerol 3-phosphate <=> Glycerone phosphate. sn-Glycerol 3-phosphate + FAD <=> Glycerone phosphate + FADH2 (R00848, EC 1.1.5.3). Catalysed by glycerol-3-phosphate dehydrogenase: glpD2_1 (A3L23_00104), glpD2_2 (A3L23_02209).
sn-Glycerol 3-phosphate => 1-Acyl-sn-glycerol 3-phosphate. sn-Glycerol 3-phosphate + Acyl-CoA <=> 1-Acyl-sn-glycerol 3-phosphate + CoA (R00851, EC 2.3.1.15). Catalysed by glycerol-3-phosphate O-acyltransferase: plsB1 (A3L23_01537).
Ethanolamine <=> Acetaldehyde. Ethanolamine <=> Acetaldehyde + Ammonia (R00749, EC 4.3.1.7). Catalysed by ethanolamine ammonia-lyase large subunit: eutB (A3L23_00282); ethanolamine ammonia-lyase small subunit: eutC (A3L23_00281).
sn-Glycero-3-phosphoethanolamine => Ethanolamine + sn-Glycerol 3-phosphate. sn-Glycero-3-phosphoethanolamine + H2O <=> Ethanolamine + sn-Glycerol 3-phosphate (R01470, EC 3.1.4.46). Catalysed by glycerophosphoryl diester phosphodiesterase: glpQ1.
CDP-diacylglycerol => Phosphatidylglycerophosphate. CDP-diacylglycerol + sn-Glycerol 3-phosphate <=> CMP + Phosphatidylglycerophosphate (R01801, EC 2.7.8.5). Catalysed by CDP-diacylglycerol---glycerol-3-phosphate 3-phosphatidyltransferase: pgsA2 (A3L23_04541).
CDP-diacylglycerol + Phosphatidylglycerol => Cardiolipin. Phosphatidylglycerol + CDP-diacylglycerol <=> Cardiolipin + CMP (R02030, EC 2.7.8.41). Catalysed by cardiolipin synthase (CMP-forming): pgsA1 (A3L23_04168).

This pathway is Glycerophospholipid metabolism - Rhodococcoides fascians D188.
KEGG pathway rfa00564
Class: Metabolism > Lipid metabolism

Modules complete in this genome:
Phosphatidylethanolamine (PE) biosynthesis, PA => PS => PE (M00093)
